Organism: Maribacter arcticus. Proteins placed by automatic annotation (unreviewed entries).

Sub-pathway: 1-deoxy-D-xylulose 5-phosphate from D-glyceraldehyde 3-phosphate and pyruvate
Step 1 of 1: 1-deoxy-D-xylulose-5-phosphate synthase (EC 2.2.1.7). Genes: dxs (SAMN05660866_01991, A0A1T5C0U1)
  D-glyceraldehyde 3-phosphate + pyruvate + H(+) = 1-deoxy-D-xylulose 5-phosphate + CO2 [RHEA:12605]

Pathway: 1-deoxy-D-xylulose 5-phosphate biosynthesis (metabolic intermediate biosynthesis) in Maribacter arcticus.
